# Cell cycle organisation > mitosis and meiosis > sister chromatid separation

Organism: Actinidia chinensis
Source: MapMan bin assignment (PLAZA 5.0)

Cell cycle organisation > mitosis and meiosis > sister chromatid separation > cohesin regulator complex (11):
Actinidia00665, Actinidia00705, Actinidia00966, Actinidia06352, Actinidia07299, Actinidia22465, Actinidia24288, Actinidia30892, Actinidia31346, Actinidia32326, Actinidia34705

Cell cycle organisation > mitosis and meiosis > sister chromatid separation > cohesin loading (3):
Actinidia01988 Actinidia31498 Actinidia34511

Cell cycle organisation > mitosis and meiosis > sister chromatid separation > cohesin establishment (12):
- Actinidia01447
- Actinidia02284
- Actinidia03891
- Actinidia04001
- Actinidia05612
- Actinidia06046
- Actinidia13191
- Actinidia18244
- Actinidia22299
- Actinidia23100
- Actinidia23101
- Actinidia31110

Cell cycle organisation > mitosis and meiosis > sister chromatid separation > cohesin dissociation (10):
Actinidia00221, Actinidia03695, Actinidia06732, Actinidia11663, Actinidia18545, Actinidia20430, Actinidia23986, Actinidia34797, Actinidia38881, Actinidia39057

Cell cycle organisation > mitosis and meiosis > sister chromatid separation > spindle assembly checkpoint machinery (13):
- Actinidia29714
- Actinidia00150
- Actinidia37902
- Actinidia29793
- Actinidia29443
- Actinidia02613
- Actinidia08092
- Actinidia23072
- Actinidia30466
- Actinidia30679
- Actinidia37976
- Actinidia34365
- Actinidia12310

Cell cycle organisation > mitosis and meiosis > sister chromatid separation > meiosis II spindle orientation (2):
- Actinidia18852
- Actinidia35167

Identifier: 13.3.4
Parent bin: Cell cycle organisation > mitosis and meiosis
Child terms with annotated genes: Cell cycle organisation > mitosis and meiosis > sister chromatid separation > cohesin regulator complex (11); Cell cycle organisation > mitosis and meiosis > sister chromatid separation > cohesin loading (3); Cell cycle organisation > mitosis and meiosis > sister chromatid separation > cohesin establishment (12); Cell cycle organisation > mitosis and meiosis > sister chromatid separation > cohesin dissociation (10); Cell cycle organisation > mitosis and meiosis > sister chromatid separation > spindle assembly checkpoint machinery (13); Cell cycle organisation > mitosis and meiosis > sister chromatid separation > meiosis II spindle orientation (2)
